A KEGG organism pathway
Organism: Sideroxydans lithotrophicus (Prokaryotes > Bacteria > Betaproteobacteria > Sideroxydans)
Genes are placed on KEGG's reference pathway by orthology. The organism may not use every step.

## Reactions
  Urea => Urea-1-carboxylate. ATP + Urea + HCO3- <=> ADP + Orthophosphate + Urea-1-carboxylate (R00774, EC 6.3.4.6). Catalysed by urea/guanidine carboxylase: Slit_0080.
  Urea-1-carboxylate => CO2. Urea-1-carboxylate + H2O <=> 2 CO2 + 2 Ammonia (R00005, EC 3.5.1.54). Catalysed by allophanate hydrolase: Slit_0081.
  ATP + Guanidine + HCO3- <=> ADP + Orthophosphate + Carboxyguanidine (R13626, EC 6.3.4.26). Catalysed by urea/guanidine carboxylase: Slit_0080.
  Carboxyguanidine + H2O <=> Urea-1-carboxylate + Ammonia (R13628, EC 3.5.1.140). Catalysed by carboxyguanidine deiminase: Slit_0078; carboxyguanidine deiminase: Slit_0079.

This pathway is Atrazine degradation - Sideroxydans lithotrophicus.
KEGG pathway slt00791
Class: Metabolism > Xenobiotics biodegradation and metabolism
